Glycosaminoglycan biosynthesis - keratan sulfate - Camelus ferus (Wild Bactrian camel)
KEGG pathway cfr00533
Organism: Camelus ferus (Wild Bactrian camel) (Eukaryotes > Animals > Mammals > Artiodactyla)
Genes are placed on KEGG's reference pathway by orthology. The organism may not use every step.
Class: Metabolism > Glycan biosynthesis and metabolism

[Genes]
* FUT8 (102517686): alpha-(1,6)-fucosyltransferase [K00717; EC 2.4.1.68]
* B3GNT2 (102506509): N-acetyllactosaminide beta-1,3-N-acetylglucosaminyltransferase 2 [K00741; EC 2.4.1.149]
* ST3GAL1 (102516304): CMP-N-acetylneuraminate-beta-galactosamide- alpha-2,3-sialyltransferase 1 [K00780; EC 2.4.3.2, 2.4.3.4]
* ST3GAL3 (102517093): CMP-N-acetylneuraminate-beta-1,4-galactoside alpha-2,3-sialyltransferase isoform X5 [K00781; EC 2.4.3.6]
* CHST1 (102507446): carbohydrate sulfotransferase 1 [K01022; EC 2.8.2.21]
* ST3GAL2 (102514165): CMP-N-acetylneuraminate-beta-galactosamide- alpha-2,3-sialyltransferase 2 [K03368; EC 2.4.3.2, 2.4.3.4]
* CHST2 (102516396): carbohydrate sulfotransferase 2 [K04745; EC 2.8.2.-]
* 102520196: carbohydrate sulfotransferase 4 isoform X1 [K04746; EC 2.8.2.-]
* 116665799: carbohydrate sulfotransferase 4-like [K04746; EC 2.8.2.-]
* B4GALT1 (102517623): beta-1,4-galactosyltransferase 1 [K07966; EC 2.4.1.22, 2.4.1.90, 2.4.1.38, 2.4.1.-]
* B4GALT2 (102516080): beta-1,4-galactosyltransferase 2 [K07967; EC 2.4.1.22, 2.4.1.90, 2.4.1.38, 2.4.1.-]
* B4GALT3 (102523348): beta-1,4-galactosyltransferase 3 [K07968; EC 2.4.1.90, 2.4.1.38, 2.4.1.-]
* B4GALT4 (102522848): beta-1,4-galactosyltransferase 4 [K07969; EC 2.4.1.90, 2.4.1.275, 2.4.1.-]
* B3GNT7 (106729407): UDP-GlcNAc:betaGal beta-1,3-N-acetylglucosaminyltransferase 7 [K09664; EC 2.4.1.-]
* 102523730: carbohydrate sulfotransferase 6 [K09671; EC 2.8.2.-]
